MapMan bin: RNA processing > RNA surveillance > exosome complex > EXO9 core complex > component MTR3/RRP41L
Species: Sorghum bicolor
Database: MapMan bin assignment (PLAZA 5.0)
Identifier: 16.4.1.1.9
Parent bin: RNA processing > RNA surveillance > exosome complex > EXO9 core complex

Genes assigned to this bin (1):
- LOC8079367 (exosome complex component RRP41-like)
